Organism: Helianthus annuus
Source: MapMan bin assignment (PLAZA 5.0)

Genes assigned to this bin (17):
HanXRQChr00c0392g0574491, HanXRQChr00c0557g0575741, HanXRQChr00c0593g0576351, HanXRQChr01g0020231, HanXRQChr02g0052621, HanXRQChr04g0127501, HanXRQChr05g0152581, HanXRQChr06g0173571, HanXRQChr06g0180681, HanXRQChr08g0207991, HanXRQChr10g0284371, HanXRQChr10g0303901, HanXRQChr10g0318071, HanXRQChr11g0326951, HanXRQChr11g0345271, HanXRQChr12g0369841, HanXRQCPg0580171

MapMan bin: Protein biosynthesis > organelle machinery > plastidial ribosome > small ribosomal subunit proteome > component psRPS11
Identifier: 17.7.2.2.11
Parent bin: Protein biosynthesis > organelle machinery > plastidial ribosome > small ribosomal subunit proteome
